Organism: Oryza sativa Kitaake
Source: MapMan bin assignment (PLAZA 5.0)

Genes assigned to this bin (1):
- OsKitaake07g156600

MapMan bin: Protein biosynthesis > ribosome biogenesis > rRNA biosynthesis > post-transcriptional rRNA modification > methylation > rRNA adenosine dimethylase (DIM1B)
Identifier: 17.1.1.2.1.2
Parent bin: Protein biosynthesis > ribosome biogenesis > rRNA biosynthesis > post-transcriptional rRNA modification > methylation
